Organism: Fictibacillus phosphorivorans. Proteins placed by automatic annotation (unreviewed entries).

Member: glycine hydroxymethyltransferase (EC 2.1.2.1). Genes: glyA (ABE65_020085, A0A161IPI7), glyA (AWM68_12420, A0A168CRI8)
  (6R)-5,10-methylene-5,6,7,8-tetrahydrofolate + glycine + H2O = (6S)-5,6,7,8-tetrahydrofolate + L-serine [RHEA:15481]
Member: formate--tetrahydrofolate ligase (EC 6.3.4.3). Genes: fhs (ABE65_009470, A0A160IL92), fhs (AWM68_06575, A0A163R130)
  (6S)-5,6,7,8-tetrahydrofolate + formate + ATP = (6R)-10-formyltetrahydrofolate + ADP + phosphate [RHEA:20221]
Member: methylenetetrahydrofolate dehydrogenase (NADP(+)) (EC 1.5.1.5); methenyltetrahydrofolate cyclohydrolase (EC 3.5.4.9). Genes: folD (ABE65_013795, A0A160INB3)
  (6R)-5,10-methylene-5,6,7,8-tetrahydrofolate + NADP(+) = (6R)-5,10-methenyltetrahydrofolate + NADPH [RHEA:22812]
  (6R)-5,10-methenyltetrahydrofolate + H2O = (6R)-10-formyltetrahydrofolate + H(+) [RHEA:23700]
Member: methenyltetrahydrofolate cyclohydrolase (EC 3.5.4.9); methylenetetrahydrofolate dehydrogenase (NADP(+)) (EC 1.5.1.5). Genes: folD (AWM68_08395, A0A163R8P9)
  (6R)-5,10-methenyltetrahydrofolate + H2O = (6R)-10-formyltetrahydrofolate + H(+) [RHEA:23700]
  (6R)-5,10-methylene-5,6,7,8-tetrahydrofolate + NADP(+) = (6R)-5,10-methenyltetrahydrofolate + NADPH [RHEA:22812]
Other members. Genes: ABE65_010015 (A0A160ILG7), AWM68_07165 (A0A165NI28)

Pathway: tetrahydrofolate interconversion (one-carbon metabolism) in Fictibacillus phosphorivorans.
